Alpha-ribazole biosynthesis in Kibdelosporangium aridum

Class: Nucleoside biosynthesis. Proteins placed by automatic annotation (unreviewed entries).

Sub-pathway: alpha-ribazole from 5,6-dimethylbenzimidazole
Step 1 of 2: nicotinate-nucleotide--dimethylbenzimidazole phosphoribosyltransferase (EC 2.4.2.21). Genes: cobT (SAMN05661093_07846, A0A1W2FNJ3), cobT (SAMN05661093_09923, A0A1Y5Y902)
  5,6-dimethylbenzimidazole + nicotinate beta-D-ribonucleotide = alpha-ribazole 5'-phosphate + nicotinate + H(+) [RHEA:11196]
